A KEGG organism pathway
Organism: Lutibacter profundi (Prokaryotes > Bacteria > Bacteroidota > Lutibacter)
The steps and any description are KEGG's general ones. This genome's genes are matched to them by orthology.

[Interactions and regulation (reference wiring, genes placed by orthology)]
  Lipopolysaccharide is linked to the complex of Lupro_02345 [wzt] + Lupro_02355 [wzm] (relation type not given).
  Lipoprotein is linked to the complex of Lupro_03575 [lolD] + Lupro_03725 [lolC_E_F]/Lupro_10010 [lolC_E_F] (relation type not given).
  Lipopolysaccharide is linked to the complex of Lupro_02190 [lptB] + Lupro_04325 [lptG] + Lupro_00690 [lptF] (relation type not given).
  Phospholipid is linked to the complex of Lupro_12300 [mlaF] + Lupro_12295 [mlaE] + Lupro_12690 [mlaD] (relation type not given).

[Genes]
  Lupro_12690: ABC transporter substrate-binding protein [K02067]
  Lupro_12295: ABC transporter permease [K02066]
  Lupro_12300: ABC transporter ATP-binding protein [K02065]
  Lupro_02355: ABC transporter permease [K09690]
  Lupro_02345: hypothetical protein [K09691; EC 7.5.2.14]
  Lupro_03725: transmembrane permease [K09808]
  Lupro_10010: ABC transporter permease [K09808]
  Lupro_03575: lipoprotein ABC transporter ATP-binding protein [K09810; EC 7.6.2.-]
  Lupro_00690: permease [K07091]
  Lupro_04325: permease [K11720]
  Lupro_02190: LPS export ABC transporter ATP-binding protein [K06861; EC 7.5.2.5]
  Lupro_10090: nitrous oxide metabolic protein [K19341]
  Lupro_10085: copper ABC transporter ATP-binding protein [K19340]
  Lupro_10025: cell division protein FtsX [K09811]
  Lupro_05355: phosphonate ABC transporter ATP-binding protein [K09812]
  Lupro_03950: antibiotic ABC transporter ATP-binding protein [K11085; EC 7.5.2.6]
  Lupro_03555: ABC transporter [K18889]
  Lupro_05560: antibiotic ABC transporter ATP-binding protein [K18890]

This pathway is ABC transporters - Lutibacter profundi.
KEGG pathway lut02010
Class: Environmental Information Processing > Membrane transport
